1968889.3 (emmamglass/ProbioticsAndWomensHealth): Amino sugar and nucleotide sugar metabolism
Organism: Streptococcus downii
15 reactions and 22 genes.
The model file names no subsystems; reactions are grouped by the subsystem or pathway that their identifiers have in BiGG, VMH, KEGG or MetaCyc, so a group may be only a fragment of its pathway.
The model names genes by KEGG entries, such as sor:SOR_0054. These are probably homologs, not this organism's own genes.

1. chitobiose N-acetylglucosaminohydrolase, EC 3.2.1.52
   Chitobiose + H2O <-> 2 N-Acetyl-beta-D-glucosamine  (cytosol)
   Genes: sor:SOR_0054 or fbe:FF125_09250 or stv:V470_10735 or sor:SOR_1900 or sor:SOR_1642 or sgw:D7D53_00670 or rmr:Rmar_0925 or snx:SPNOXC00950

2. N-Acetylneuraminate pyruvate-lyase (N-acetyl-D-mannosamine-forming), EC 4.1.3.3
   5-acetamido-3,5-dideoxy-D-glycero-beta-D-galacto-non-2-ulopyranosonate <-> N-Acetyl-D-mannosamine + Pyruvate  (cytosol)
   Genes: sor:SOR_0557

3. rxn07474, EC 2.6.1.87, 2.6.1.92
   UDP-L-Ara4O + L-Glutamate <-> UDP-L-Ara4N + 2-Oxoglutarate  (cytosol)
   Genes: ded:DHBDCA_p2675

4. N-Acetyl-D-glucosamine-6-phosphate amidohydrolase, EC 3.5.1.25
   N-Acetyl-D-glucosamine 6-phosphate + H2O <-> Acetate + D-Glucosamine phosphate  (cytosol)
   Genes: sor:SOR_0167

5. D-Glucosamine-6-Phosphate Aminohydrolase (Ketol Isomerizing), EC 3.5.99.6
   H2O + D-Glucosamine phosphate <-> NH3 + 6-O-phosphonato-beta-D-fructofuranose  (cytosol)
   Genes: strn:SNAG_0674

6. Phosphoglucosamine Mutase, EC 5.4.2.10
   D-Glucosamine phosphate <-> D-Glucosamine1-phosphate  (cytosol)
   Genes: sor:SOR_0621

7. Glucosamine-1-Phosphate N-Acetyltransferase, EC 2.3.1.157
   D-Glucosamine1-phosphate + Acetyl-CoA -> CoA + H+ + N-Acetyl-D-glucosamine1-phosphate  (cytosol)
   Genes: stv:V470_05160

8. Udp-N-Acetylglucosamine Diphosphorylase, EC 2.7.7.23
   N-Acetyl-D-glucosamine1-phosphate + UTP <-> PPi + UDP-N-acetylglucosamine  (cytosol)
   Genes: stv:V470_05160

9. Udp-N-Acetylglucosamine Hydro-Lyase (Inverting; Udp-2-Acetamido-2,6-Dideoxy-Beta-L-Arabino-Hexos-4-Ulose-Forming), EC 4.2.1.115
   UDP-N-acetylglucosamine -> UDP-2-acetamido-2,6-dideoxy-beta-L-arabino-4-hexulose + H2O  (cytosol)
   Genes: gah:GAH_01467

10. Phosphoenolpyruvate:Udp-N-Acetyl-D-Glucosamine 1-Carboxyvinyl-Transferase, EC 2.5.1.7
   UDP-N-acetylglucosamine + Phosphoenolpyruvate -> UDP-N-acetylglucosamine enolpyruvate + Phosphate  (cytosol)
   Genes: psim:KR76_13505 or stv:V470_05350 or stv:V470_01220

11. UDP-N-acetylmuramate:NADP+ oxidoreductase, EC 1.1.1.158, 1.3.1.98
   NADP + UDP-MurNAc <-> NADPH + H+ + UDP-N-acetylglucosamine enolpyruvate  (cytosol)
   Genes: strn:SNAG_0700

12. UDP-N-acetylmuramate:NADP+ oxidoreductase, EC 1.1.1.158, 1.3.1.98
   UDP-MurNAc + NAD <-> NADH + H+ + UDP-N-acetylglucosamine enolpyruvate  (cytosol)
   Genes: strn:SNAG_0700

13. N-Acetyl-D-glucosamine 6-phosphate 2-epimerase, EC 5.1.3.9
   N-Acetyl-D-glucosamine 6-phosphate <-> N-Acetylmannosamine 6-phosphate  (cytosol)
   Genes: len:LEP3755_23670 or stv:V470_02450

14. CDP-4-dehydro-3,6-dideoxy-D-glucose:NAD+ 3-oxydoreductase, EC 1.17.1.1
   CDP-4-dehydro-3,6-dideoxy-D-glucose + H2O + NAD <-> CDP-4-dehydro-6-deoxy-D-glucose + NADH + H+  (cytosol)
   Genes: lfe:LAF_1034

15. CDP-4-dehydro-3,6-dideoxy-D-glucose:NADP+ 3-oxydoreductase, EC 1.17.1.1
   H2O + NADP + CDP-4-dehydro-3,6-dideoxy-D-glucose <-> NADPH + H+ + CDP-4-dehydro-6-deoxy-D-glucose  (cytosol)
   Genes: lfe:LAF_1034

Genes: sor:SOR_0054, fbe:FF125_09250, stv:V470_10735, sor:SOR_1900, sor:SOR_1642, sgw:D7D53_00670, rmr:Rmar_0925, snx:SPNOXC00950, gah:GAH_01467, sor:SOR_0557, ded:DHBDCA_p2675, sor:SOR_0167, psim:KR76_13505, stv:V470_05350, stv:V470_01220, len:LEP3755_23670, stv:V470_02450, strn:SNAG_0674, lfe:LAF_1034, stv:V470_05160, strn:SNAG_0700, sor:SOR_0621